Arginine and proline metabolism in unclassified Clostridiales 5 (metagenomic species pangenome msp_1100)
Subsystem of Gut microbiome atlas model msp_1100, a genome-scale metabolic model of unclassified Clostridiales 5 (metagenomic species pangenome msp_1100). It holds 16 reactions.
The model file names no subsystems; reactions are grouped by the subsystem or pathway that their identifiers have in BiGG, VMH, KEGG or MetaCyc, so a group may be only a fragment of its pathway.

1. L-Arginine carboxy-lyase, EC 4.1.1.19
   L-Arginine + H+ -> CO2 + Agmatine  (cytosol)

2. L-Proline:NAD+ 5-oxidoreductase, EC 1.5.1.2
   NAD + L-Proline <-> NADH + H+ + 1-Pyrroline-5-carboxylate  (cytosol)

3. L-Proline:NADP+ 5-oxidoreductase, EC 1.5.1.2
   NADP + L-Proline <-> NADPH + H+ + 1-Pyrroline-5-carboxylate  (cytosol)

4. N2-Acetyl-L-ornithine:2-oxoglutarate aminotransferase, EC 2.6.1.11
   2-Oxoglutarate + N-Acetylornithine <-> L-Glutamate + 2-Acetamido-5-oxopentanoate  (cytosol)

5. ATP:L-glutamate 5-phosphotransferase, EC 2.7.2.11
   ATP + L-Glutamate + H+ <-> ADP + L-Glutamyl 5-phosphate  (cytosol)

6. Acetyl-CoA:L-glutamate N-acetyltransferase, EC 2.3.1.1
   Acetyl-CoA + L-Glutamate -> CoA + H+ + N-Acetyl-L-glutamate  (cytosol)

7. N2-Acetyl-L-ornithine:L-glutamate N-acetyltransferase, EC 2.3.1.35
   L-Glutamate + N-Acetylornithine <-> Ornithine + N-Acetyl-L-glutamate  (cytosol)

8. L-Ornithine carboxy-lyase, EC 4.1.1.17
   Ornithine + H+ -> CO2 + Putrescine  (cytosol)

9. Carbamoyl-phosphate:L-ornithine carbamoyltransferase, EC 2.1.3.3
   Ornithine + Carbamoylphosphate -> Phosphate + 2 H+ + Citrulline  (cytosol)

10. L-Arginine,NADPH:oxygen oxidoreductase (nitric-oxide-forming), EC 1.14.13.39
   3 NADPH + 4 O2 + 2 L-Arginine + 3 H+ <-> 4 H2O + 3 NADP + 2 Citrulline + 2 NO  (cytosol)

11. ATP:N-acetyl-L-glutamate 5-phosphotransferase, EC 2.7.2.8
   ATP + H+ + N-Acetyl-L-glutamate <-> ADP + n-acetylglutamyl-phosphate  (cytosol)

12. N-Acetyl-L-glutamate-5-semialdehyde:NADP+ 5-oxidoreductase, EC 1.2.1.38
   NADP + Phosphate + 2-Acetamido-5-oxopentanoate <-> NADPH + n-acetylglutamyl-phosphate  (cytosol)

13. 4-Guanidinobutanamide amidohydrolase, EC 3.5.1.4
   H2O + 4-Guanidinobutanamide -> NH3 + 4-Guanidinobutanoate  (cytosol)

14. trans-4-Hydroxy-L-proline:NAD+ 5-oxidoreductase, EC 1.5.1.2, 1.5.1.12
   NAD + trans-4-Hydroxy-L-proline <-> NADH + H+ + 3-Hydroxy-L-1-pyrroline-5-carboxylate  (cytosol)

15. trans-4-Hydroxy-L-proline:NADP+ 5-oxidoreductase, EC 1.5.1.2, 1.5.1.12
   NADP + trans-4-Hydroxy-L-proline <-> NADPH + H+ + 3-Hydroxy-L-1-pyrroline-5-carboxylate  (cytosol)

16. rxn05124, EC 1.4.3.-
   H2O + O2 + gamma-L-Glutamylputrescine -> NH3 + H2O2 + gamma-glutamyl-gamma-butyraldehyde  (cytosol)